Bostr.5325s0094 targets
Boechera stricta, PlantRegMap

Method: promoter scan with the factor's binding motif, no further support

Genes with the motif in their promoter (233):
Bostr.19424s1018, Bostr.20903s0020, Bostr.10273s0435, Bostr.12659s0337, Bostr.25219s0198, Bostr.25993s0231, Bostr.7867s0988, Bostr.16335s0008, Bostr.20505s0046, Bostr.26833s0913, Bostr.15654s0075, Bostr.20129s0131, Bostr.12302s0136, Bostr.13129s0320, Bostr.0568s0305, Bostr.29223s0093, Bostr.3359s0103, Bostr.11488s0001, Bostr.3148s0178, Bostr.27991s0090, Bostr.8819s0175, Bostr.23794s0834, Bostr.18473s0363, Bostr.7128s0656, Bostr.18473s0081,
Bostr.0568s0342, Bostr.27895s0161, Bostr.16335s0053, Bostr.7305s0003, Bostr.5022s0069, Bostr.0556s0479, Bostr.2902s0072, Bostr.7867s0444, Bostr.4824s0014, Bostr.17775s0029, Bostr.3148s0280, Bostr.0568s0395, Bostr.22157s0013, Bostr.7128s0050, Bostr.23794s0223, Bostr.19424s1019, Bostr.6864s0154, Bostr.23997s0002, Bostr.1166s0001, Bostr.24513s0036, Bostr.2902s0089, Bostr.0597s0181, Bostr.2199s0025, Bostr.25463s0411, Bostr.11352s0001,
Bostr.15654s0054, Bostr.18351s0221, Bostr.26527s0321, Bostr.2983s0053, Bostr.23146s0001, Bostr.30275s0169, Bostr.24399s0044, Bostr.7867s0305, Bostr.25219s0557, Bostr.2570s0106, Bostr.7867s0625, Bostr.7867s0593, Bostr.10040s0300, Bostr.23794s0833, Bostr.18473s0175, Bostr.23794s0305, Bostr.10040s0267, Bostr.7867s0422, Bostr.6864s0026, Bostr.2902s0254, Bostr.2021s0099, Bostr.23794s0641, Bostr.3148s0112, Bostr.15697s0211, Bostr.0697s0111,
Bostr.7867s1264, Bostr.7867s0758, Bostr.20129s0135, Bostr.20505s0073, Bostr.2128s0024, Bostr.23794s0791, Bostr.17783s0001, Bostr.25219s0020, Bostr.3359s0107, Bostr.22157s0005, Bostr.26833s0818, Bostr.15697s0243, Bostr.0556s0637, Bostr.25570s0024, Bostr.19424s0574, Bostr.29827s0170, Bostr.26833s0148, Bostr.14419s0048, Bostr.9638s0130, Bostr.7903s0043, Bostr.13129s0171, Bostr.25993s0421, Bostr.3640s0017, Bostr.25219s0034, Bostr.30275s0441,
Bostr.25219s0273, Bostr.29344s0010, Bostr.22252s0281, Bostr.28625s0289, Bostr.13671s0280, Bostr.7867s1114, Bostr.26527s0440, Bostr.23794s0737, Bostr.3359s0129, Bostr.10273s0042, Bostr.23997s0017, Bostr.0556s0156, Bostr.22252s0015, Bostr.0568s0258, Bostr.18351s0334, Bostr.3288s0168, Bostr.0568s0074, Bostr.7128s0225, Bostr.29827s0047, Bostr.15774s0282, Bostr.28625s0053, Bostr.7867s1254, Bostr.0697s0128, Bostr.21554s0017, Bostr.3640s0025,
Bostr.19424s1124, Bostr.29827s0208, Bostr.30275s0004, Bostr.9638s0081, Bostr.1040s0019, Bostr.15774s0129, Bostr.25542s0133, Bostr.12722s0001, Bostr.26675s0423, Bostr.3359s0128, Bostr.29827s0115, Bostr.19424s1024, Bostr.20903s0027, Bostr.13404s0041, Bostr.15774s0140, Bostr.7867s1255, Bostr.10064s0057, Bostr.15697s0010, Bostr.3640s0075, Bostr.26833s0243, Bostr.26959s0263, Bostr.5763s0004, Bostr.20055s0035, Bostr.20129s0147, Bostr.25993s0483,
Bostr.0568s0097, Bostr.6251s0159, Bostr.1460s0136, Bostr.7128s0508, Bostr.7867s0045, Bostr.5224s0008, Bostr.0568s0133, Bostr.7867s1301, Bostr.25542s0102, Bostr.2444s0003, Bostr.13129s0141, Bostr.17584s0016, Bostr.13158s0338, Bostr.17783s0002, Bostr.25219s0035, Bostr.20129s0331, Bostr.25542s0062, Bostr.15697s0260, Bostr.25219s0420, Bostr.7867s0450, Bostr.3288s0026, Bostr.25219s0371, Bostr.0556s0298, Bostr.13158s0336, Bostr.0597s0179,
Bostr.2570s0166, Bostr.13158s0114, Bostr.2128s0062, Bostr.18351s0103, Bostr.26833s0637, Bostr.27991s0146, Bostr.30275s0104, Bostr.7867s1241, Bostr.26675s0176, Bostr.13158s0244, Bostr.7903s0093, Bostr.2021s0112, Bostr.7200s0017, Bostr.0556s0525, Bostr.16335s0069, Bostr.25542s0134, Bostr.7200s0044, Bostr.23794s0683, Bostr.0568s0319, Bostr.26959s0239, Bostr.29223s0208, Bostr.10199s0057, Bostr.23794s0722, Bostr.28625s0060, Bostr.7867s0393,
Bostr.1774s0005, Bostr.7867s0574, Bostr.26833s0432, Bostr.0568s0007, Bostr.26527s0036, Bostr.25375s0019, Bostr.0124s0021, Bostr.10089s0029, Bostr.22157s0010, Bostr.24513s0125, Bostr.28625s0036, Bostr.3359s0020, Bostr.29246s0028, Bostr.3288s0025, Bostr.22252s0115, Bostr.6864s0017, Bostr.2128s0094, Bostr.6758s0002, Bostr.13158s0339, Bostr.7128s0113, Bostr.0597s0063, Bostr.7867s1600, Bostr.25993s0177, Bostr.9638s0129, Bostr.24513s0187,
Bostr.26959s0257, Bostr.7867s0443, Bostr.20129s0212, Bostr.26833s0097, Bostr.26959s0019, Bostr.5342s0001, Bostr.26833s0244, Bostr.12659s0424
